Propanoate degradation in Marinobacter profundi

Class: Organic acid metabolism. Proteins placed by automatic annotation (unreviewed entries).

Member: aconitate hydratase (EC 4.2.1.3); 2-methylisocitrate dehydratase (EC 4.2.1.99). Genes: CLH61_04720 (A0A2G1UQ06)
  citrate = D-threo-isocitrate [RHEA:10336]
  (2S,3R)-3-hydroxybutane-1,2,3-tricarboxylate = 2-methyl-cis-aconitate + H2O [RHEA:17941]
Member: methylisocitrate lyase (EC 4.1.3.30). Genes: prpB (CLH61_03845, A0A2G1UP23)
  (2S,3R)-3-hydroxybutane-1,2,3-tricarboxylate = pyruvate + succinate [RHEA:16809]
